# Chromatin organisation > DNA methylation > RNA-directed DNA methylation (RdDM) pathway

Organism: Micromonas commoda
Source: MapMan bin assignment (PLAZA 5.0)

Chromatin organisation > DNA methylation > RNA-directed DNA methylation (RdDM) pathway > auxiliary factor (MORC) (1):
- MCO01G085

Identifier: 12.5.1
Parent bin: Chromatin organisation > DNA methylation
Child terms with annotated genes: Chromatin organisation > DNA methylation > RNA-directed DNA methylation (RdDM) pathway > auxiliary factor (MORC) (1)
